Organism: Bombycilla garrulus. Proteins placed by automatic annotation (unreviewed entries).

Member: 2-(3-amino-3-carboxypropyl)histidine synthase (EC 2.5.1.108). Genes: Dph1 (BOMGAR_R13628, A0A7L1MAP9)
  L-histidyl-[translation elongation factor 2] + S-adenosyl-L-methionine = 2-[(3S)-amino-3-carboxypropyl]-L-histidyl-[translation elongation factor 2] + S-methyl-5'-thioadenosine + H(+) [RHEA:36783]
Member: diphthine methyl ester synthase (EC 2.1.1.314). Genes: Dph5 (BOMGAR_R00906, A0A7L1MJG6)
  2-[(3S)-amino-3-carboxypropyl]-L-histidyl-[translation elongation factor 2] + 4 S-adenosyl-L-methionine = diphthine methyl ester-[translation elongation factor 2] + 4 S-adenosyl-L-homocysteine + 3 H(+) [RHEA:42652]
Other members. Genes: Dph2 (BOMGAR_R01749, A0A7L1MHQ4)

Pathway: peptidyl-diphthamide biosynthesis (protein modification) in Bombycilla garrulus.
